Organism: Zea mays
Source: MapMan bin assignment (MapMan store resource 537)

Genes assigned to this bin (5):
- LOC100192902 (Cysteine--tRNA ligase chloroplastic/mitochondrial)
- LOC100193566 (Cysteine--tRNA ligase 1 cytoplasmic)
- LOC100280495 (uncharacterized LOC100280495)
- LOC100383789 (nuclear transcription factor Y subunit A-3 - tRNA synthase pseudogene)
- LOC103644288 (cysteine--tRNA ligase CPS1, chloroplastic/mitochondrial-like)

MapMan bin: Protein biosynthesis > aminoacyl-tRNA synthetase activities > cysteine-tRNA ligase
Identifier: 17.2.5
Parent bin: Protein biosynthesis > aminoacyl-tRNA synthetase activities
